Organism: Marinigracilibium pacificum. Proteins placed by automatic annotation (unreviewed entries).

Other members. Genes: idi (HH304_06990, A0A848J0R3)

Pathway: dimethylallyl diphosphate biosynthesis (isoprenoid biosynthesis) in Marinigracilibium pacificum.
